Organism: Arabidopsis thaliana
Source: MapMan bin assignment (MapMan store resource 532)

Genes assigned to this bin (2):
- OVA5 (Lysyl-tRNA synthetase, class II)
- ATKRS-1 (lysyl-tRNA synthetase 1)

MapMan bin: Protein biosynthesis > aminoacyl-tRNA synthetase activities > lysine-tRNA ligase
Identifier: 17.2.13
Parent bin: Protein biosynthesis > aminoacyl-tRNA synthetase activities
